Pathway: Acarbose and validamycin biosynthesis - Streptococcus pluranimalium
KEGG pathway splr00525
Organism: Streptococcus pluranimalium (Prokaryotes > Bacteria > Bacilli > Streptococcus)
The steps and any description are KEGG's general ones. This genome's genes are matched to them by orthology.
Class: Metabolism > Biosynthesis of other secondary metabolites

[Reactions]
* D-Glucose 1-phosphate => dTDP-glucose. dTTP + D-Glucose 1-phosphate <=> Diphosphate + dTDP-glucose (R02328, EC 2.7.7.24). Catalysed by glucose-1-phosphate thymidylyltransferase: rfbA (C0J00_05840).
* dTDP-glucose => dTDP-4-oxo-6-deoxy-D-glucose. dTDP-glucose <=> dTDP-4-oxo-6-deoxy-D-glucose + H2O (R06513, EC 4.2.1.46). Catalysed by dTDP-glucose 4,6-dehydratase: rfbB (C0J00_05825).
